Organism: Pseudidiomarina homiensis. Proteins placed by automatic annotation (unreviewed entries).

Member: UDP-N-acetylglucosamine diphosphorylase (EC 2.7.7.23); glucosamine-1-phosphate N-acetyltransferase (EC 2.3.1.157). Genes: glmU (CWI70_08805, A0A432Y7M9)
  N-acetyl-alpha-D-glucosamine 1-phosphate + UTP + H(+) = UDP-N-acetyl-alpha-D-glucosamine + diphosphate [RHEA:13509]
  alpha-D-glucosamine 1-phosphate + acetyl-CoA = N-acetyl-alpha-D-glucosamine 1-phosphate + CoA + H(+) [RHEA:13725]
Member: UDP-3-O-(3-hydroxymyristoyl)glucosamine N-acyltransferase (EC 2.3.1.191). Genes: lpxD (CWI70_03370, A0A432Y4E9)
  a UDP-3-O-[(3R)-3-hydroxyacyl]-alpha-D-glucosamine + a (3R)-hydroxyacyl-[ACP] = a UDP-2-N,3-O-bis[(3R)-3-hydroxyacyl]-alpha-D-glucosamine + holo-[ACP] + H(+) [RHEA:53836]
Member: lipid-A-disaccharide synthase (EC 2.4.1.182). Genes: lpxB (CWI70_03355, A0A432Y4K1)
  a lipid X + a UDP-2-N,3-O-bis[(3R)-3-hydroxyacyl]-alpha-D-glucosamine = a lipid A disaccharide + UDP + H(+) [RHEA:67828]

Pathway: LPS lipid A biosynthesis (bacterial outer membrane biogenesis) in Pseudidiomarina homiensis.
